External stimuli response > pathogen > defense mechanisms > defensin activities
Erigeron canadensis, MapMan bin assignment (PLAZA 5.0)

Identifier: 26.9.3.2
Parent bin: External stimuli response > pathogen > defense mechanisms
Child terms with annotated genes: External stimuli response > pathogen > defense mechanisms > defensin activities > defensin (PDF1) (6); External stimuli response > pathogen > defense mechanisms > defensin activities > defensin (PDF2) (3); External stimuli response > pathogen > defense mechanisms > defensin activities > defensin (PDF3) (1)

External stimuli response > pathogen > defense mechanisms > defensin activities > defensin (PDF1) (6):
ECA236G0027, ECA236G0419, ECA236G2297, ECA236G2706, ECA236G3295, ECA236G3870

External stimuli response > pathogen > defense mechanisms > defensin activities > defensin (PDF2) (3):
- ECA232G3895
- ECA233G2112
- ECA233G3610

External stimuli response > pathogen > defense mechanisms > defensin activities > defensin (PDF3) (1):
- ECA240G1492
